Histidine metabolism - Micropterus salmoides (largemouth bass)
KEGG pathway msam00340
Organism: Micropterus salmoides (largemouth bass) (Eukaryotes > Animals > Fishes > other Teleostei)
Derived from the reference map by orthology, which does not show that the pathway is active here.
Class: Metabolism > Amino acid metabolism

Histidine degradation, histidine => N-formiminoglutamate => glutamate (module M00045, complete in this genome):
1) L-Histidine => Urocanate. L-Histidine <=> Urocanate + Ammonia (R01168, EC 4.3.1.3). Catalysed by histidine ammonia-lyase: hal (119893681).
2) Urocanate => 4-Imidazolone-5-propanoate. 4-Imidazolone-5-propanoate <=> Urocanate + H2O (R02914, EC 4.2.1.49). Catalysed by urocanate hydratase: uroc1 (119885926).
3) 4-Imidazolone-5-propanoate => N-Formimino-L-glutamate. 4-Imidazolone-5-propanoate + H2O <=> N-Formimino-L-glutamate (R02288, EC 3.5.2.7). Catalysed by imidazolonepropionase: 119882120, 119917999.
4) N-Formimino-L-glutamate => N-Formyl-L-glutamate. Reaction R02286. No gene is listed for this step.
5) N-Formyl-L-glutamate => L-Glutamate. Reaction R00525. No gene is listed for this step.
Alternative to steps 4-5: N-Formimino-L-glutamate <=> L-Glutamate. 5-Formiminotetrahydrofolate + L-Glutamate <=> Tetrahydrofolate + N-Formimino-L-glutamate (R02287, EC 2.1.2.5). Catalysed by glutamate formiminotransferase / formiminotetrahydrofolate cyclodeaminase: 119905208.

Further reactions:
Imidazole-4-acetaldehyde => Imidazole-4-acetate. Imidazole-4-acetaldehyde + NAD+ + H2O <=> Imidazole-4-acetate + NADH + H+ (R04065, EC 1.2.1.3). Catalysed by aldehyde dehydrogenase (NAD+): 119896906, aldh16a1 (119882602), 119883021, 119883022, aldh3a2b (119895948); aldehyde dehydrogenase family 9 member A1: 119901224, aldh9a1b (119902372), 119915248; aldehyde dehydrogenase family 7 member A1: aldh7a1 (119900653).
Carnosine => L-Histidine. Carnosine + H2O <=> beta-Alanine + L-Histidine (R01166, EC 3.4.13.18). Catalysed by cytosolic nonspecific dipeptidase: cndp2 (119907110).
L-Histidine => Histamine. L-Histidine <=> Histamine + CO2 (R01167, EC 4.1.1.22). Catalysed by histidine decarboxylase: hdc (119890795).
Histamine => Imidazole-4-acetaldehyde. Histamine + Oxygen + H2O <=> Imidazole-4-acetaldehyde + Ammonia + Hydrogen peroxide (R02150, EC 1.4.3.22). Catalysed by diamine oxidase: 119899852, 119899859, 119899864, aoc1 (119906205), 119913472.
Histamine => N-Methylhistamine. S-Adenosyl-L-methionine + Histamine <=> S-Adenosyl-L-homocysteine + N-Methylhistamine (R02155, EC 2.1.1.8). Catalysed by histamine N-methyltransferase: 119903791, 119903905, 119903906.
N-Methylhistamine => Methylimidazole acetaldehyde. N-Methylhistamine + H2O + Oxygen <=> Methylimidazole acetaldehyde + Ammonia + Hydrogen peroxide (R04674, EC 1.4.3.22, 1.4.3.4). Catalysed by monoamine oxidase: maoa (119904600), si:ch211-127i16.2 (119915066); diamine oxidase: 119899852, 119899859, 119899864, aoc1, 119913472.
Methylimidazole acetaldehyde => Methylimidazoleacetic acid. Methylimidazole acetaldehyde + NAD+ + H2O <=> Methylimidazoleacetic acid + NADH + H+ (R04996, EC 1.2.1.5). Catalysed by aldehyde dehydrogenase (NAD(P)+): aldh3b4 (119892309), aldh3b1 (119896428).
Carnosine => beta-Alanyl-N(pi)-methyl-L-histidine. S-Adenosyl-L-methionine + Carnosine <=> S-Adenosyl-L-homocysteine + beta-Alanyl-N(pi)-methyl-L-histidine (R02144, EC 2.1.1.22). Catalysed by carnosine N-methyltransferase: carnmt1 (119891471).

Compounds on the reference map, across all species:
L-Glutamate; 2-Oxoglutarate; L-Aspartate; 5-Phospho-alpha-D-ribose 1-diphosphate; L-Histidine; Carnosine; Histamine; N-Formimino-L-glutamate; Urocanate; L-Histidinol; N-Formyl-L-aspartate; N-Formyl-L-glutamate; L-Histidinol phosphate; N(pi)-Methyl-L-histidine; beta-Alanyl-N(pi)-methyl-L-histidine; 3-(Imidazol-4-yl)-2-oxopropyl phosphate; L-Histidinal; 1-(5-Phospho-D-ribosyl)-ATP; Phosphoribosyl-AMP; Imidazole-4-acetate; Imidazol-5-yl-pyruvate; N-Formimino-L-aspartate; 4-Imidazolone-5-propanoate; 1-(5-Phosphoribosyl)imidazole-4-acetate; D-erythro-1-(Imidazol-4-yl)glycerol 3-phosphate; 1-(5'-Phosphoribosyl)-5-amino-4-imidazolecarboxamide; 5-(5-Phospho-D-ribosylaminoformimino)-1-(5-phosphoribosyl)-imidazole-4-carboxamide; N-(5'-Phospho-D-1'-ribulosylformimino)-5-amino-1-(5''-phospho-D-ribosyl)-4-imidazolecarboxamide; N-Methylhistamine; Imidazole-4-acetaldehyde; (1-Ribosylimidazole)-4-acetate; 4-Imidazolone-5-acetate; 4-(beta-Acetylaminoethyl)imidazole; Hydantoin-5-propionate; Imidazole lactate; Ergothioneine; Thiourocanic acid; 4-Oxoglutaramate; Hercynine; Methylimidazole acetaldehyde; Methylimidazoleacetic acid; N-Carbamyl-L-glutamate; Isoglutamine; Formylisoglutamine; Dihydrourocanate; S-(Hercyn-2-yl)-L-cysteine S-oxide; gamma-L-Glutamyl-S-(hercyn-2-yl)-L-cysteine S-oxide

Modules complete in this genome:
Histidine degradation, histidine => N-formiminoglutamate => glutamate (M00045)

Related pathways:
Pentose phosphate pathway; Purine metabolism; Alanine, aspartate and glutamate metabolism
